Organism: Escherichia coli O127:H6 str. E2348/69. Proteins placed by automatic annotation (unreviewed entries).

Member: methylenetetrahydrofolate reductase (NADH) (EC 1.5.1.54); methylenetetrahydrofolate reductase [NAD(P)H] (EC 1.5.1.20). Genes: metF (E2348C_4250, B7UNR6)
  (6S)-5-methyl-5,6,7,8-tetrahydrofolate + NAD(+) = (6R)-5,10-methylene-5,6,7,8-tetrahydrofolate + NADH + H(+) [RHEA:19821]

Pathway: tetrahydrofolate interconversion (one-carbon metabolism) in Escherichia coli O127:H6 str. E2348/69.
